Purine metabolism - Dendroctonus ponderosae (mountain pine beetle)
KEGG pathway dpa00230
Organism: Dendroctonus ponderosae (mountain pine beetle) (Eukaryotes > Animals > Insects > Coleoptera)
Derived from the reference map by orthology, which does not show that the pathway is active here.
Class: Metabolism > Nucleotide metabolism

De novo purine biosynthesis, PRPP + glutamine => IMP (module M00048, complete in this genome)
1. 5-Phospho-alpha-D-ribose 1-diphosphate + L-Glutamine => 5-Phosphoribosylamine. 5-Phosphoribosylamine + Diphosphate + L-Glutamate <=> L-Glutamine + 5-Phospho-alpha-D-ribose 1-diphosphate + H2O (R01072, EC 2.4.2.14). Catalysed by amidophosphoribosyltransferase: 109544390, 109546152.
2. 5-Phosphoribosylamine => 5'-Phosphoribosylglycinamide. ATP + 5-Phosphoribosylamine + Glycine <=> ADP + Orthophosphate + 5'-Phosphoribosylglycinamide (R04144, EC 6.3.4.13). Catalysed by phosphoribosylamine--glycine ligase / phosphoribosylglycinamide formyltransferase / phosphoribosylformylglycinamidine cyclo-ligase: Gart (109538289).
3. 5'-Phosphoribosylglycinamide => 5'-Phosphoribosyl-N-formylglycinamide. 10-Formyltetrahydrofolate + 5'-Phosphoribosylglycinamide <=> Tetrahydrofolate + 5'-Phosphoribosyl-N-formylglycinamide (R04325, EC 2.1.2.2). Catalysed by phosphoribosylamine--glycine ligase / phosphoribosylglycinamide formyltransferase / phosphoribosylformylglycinamidine cyclo-ligase: Gart.
4. 5'-Phosphoribosyl-N-formylglycinamide => 2-(Formamido)-N1-(5'-phosphoribosyl)acetamidine. ATP + 5'-Phosphoribosyl-N-formylglycinamide + L-Glutamine + H2O <=> ADP + Orthophosphate + 2-(Formamido)-N1-(5'-phosphoribosyl)acetamidine + L-Glutamate (R04463, EC 6.3.5.3). Catalysed by phosphoribosylformylglycinamidine synthase: 109538163.
5. 2-(Formamido)-N1-(5'-phosphoribosyl)acetamidine => Aminoimidazole ribotide. ATP + 2-(Formamido)-N1-(5'-phosphoribosyl)acetamidine <=> ADP + Orthophosphate + Aminoimidazole ribotide (R04208, EC 6.3.3.1). Catalysed by phosphoribosylamine--glycine ligase / phosphoribosylglycinamide formyltransferase / phosphoribosylformylglycinamidine cyclo-ligase: Gart.
6. Aminoimidazole ribotide => 5-Carboxyamino-1-(5-phospho-D-ribosyl)imidazole. Reaction R07404. No gene is listed for this step.
7. 5-Carboxyamino-1-(5-phospho-D-ribosyl)imidazole <=> 1-(5-Phospho-D-ribosyl)-5-amino-4-imidazolecarboxylate. Reaction R07405. No gene is listed for this step.
Alternative to steps 6-7: Aminoimidazole ribotide <=> 1-(5-Phospho-D-ribosyl)-5-amino-4-imidazolecarboxylate. 1-(5-Phospho-D-ribosyl)-5-amino-4-imidazolecarboxylate <=> Aminoimidazole ribotide + CO2 (R04209, EC 4.1.1.21). Catalysed by phosphoribosylaminoimidazole carboxylase / phosphoribosylaminoimidazole-succinocarboxamide synthase: Paics (109546155).
8. 1-(5-Phospho-D-ribosyl)-5-amino-4-imidazolecarboxylate <=> 1-(5'-Phosphoribosyl)-5-amino-4-(N-succinocarboxamide)-imidazole. ATP + 1-(5-Phospho-D-ribosyl)-5-amino-4-imidazolecarboxylate + L-Aspartate <=> ADP + Orthophosphate + 1-(5'-Phosphoribosyl)-5-amino-4-(N-succinocarboxamide)-imidazole (R04591, EC 6.3.2.6). Catalysed by phosphoribosylaminoimidazole carboxylase / phosphoribosylaminoimidazole-succinocarboxamide synthase: Paics.
9. 1-(5'-Phosphoribosyl)-5-amino-4-(N-succinocarboxamide)-imidazole <=> 1-(5'-Phosphoribosyl)-5-amino-4-imidazolecarboxamide. 1-(5'-Phosphoribosyl)-5-amino-4-(N-succinocarboxamide)-imidazole <=> Fumarate + 1-(5'-Phosphoribosyl)-5-amino-4-imidazolecarboxamide (R04559, EC 4.3.2.2). Catalysed by adenylosuccinate lyase: 109545323.
10. 1-(5'-Phosphoribosyl)-5-amino-4-imidazolecarboxamide => 1-(5'-Phosphoribosyl)-5-formamido-4-imidazolecarboxamide. 10-Formyltetrahydrofolate + 1-(5'-Phosphoribosyl)-5-amino-4-imidazolecarboxamide <=> Tetrahydrofolate + 1-(5'-Phosphoribosyl)-5-formamido-4-imidazolecarboxamide (R04560, EC 2.1.2.3). Catalysed by phosphoribosylaminoimidazolecarboxamide formyltransferase / IMP cyclohydrolase: 109533694.
11. 1-(5'-Phosphoribosyl)-5-formamido-4-imidazolecarboxamide <=> IMP. IMP + H2O <=> 1-(5'-Phosphoribosyl)-5-formamido-4-imidazolecarboxamide (R01127, EC 3.5.4.10). Catalysed by phosphoribosylaminoimidazolecarboxamide formyltransferase / IMP cyclohydrolase: 109533694.

Adenine ribonucleotide degradation, AMP => Urate (module M00958, complete in this genome)
1. AMP => IMP. AMP + H2O <=> IMP + Ammonia (R00181, EC 3.5.4.6). Catalysed by AMP deaminase: 109536405.
2. IMP => Inosine. IMP + H2O <=> Inosine + Orthophosphate (R01126, EC 3.1.3.5). Catalysed by 5'-nucleotidase: 109534147, Nt5b (109535948); 5'-nucleotidase: 109546314.
3. From the substrate of step 1: AMP => Adenosine. AMP + H2O <=> Adenosine + Orthophosphate (R00183, EC 3.1.3.5). Catalysed by 5'-nucleotidase: 109534147, Nt5b; 5'-nucleotidase: 109546314.
4. Adenosine => Inosine. Adenosine + H2O <=> Inosine + Ammonia (R01560, EC 3.5.4.4). Catalysed by adenosine deaminase CECR1: 109542121, 109543329.
5. Inosine <=> Hypoxanthine. Inosine + Orthophosphate <=> Hypoxanthine + alpha-D-Ribose 1-phosphate (R01863, EC 2.4.2.1). Catalysed by purine-nucleoside phosphorylase: 109540090, 109543366.
6. Hypoxanthine => Xanthine. Hypoxanthine + NAD+ + H2O <=> Xanthine + NADH + H+ (R01768, EC 1.17.1.4). Catalysed by xanthine dehydrogenase/oxidase: 109536954. Alternatively: Hypoxanthine + Oxygen + H2O <=> Xanthine + Hydrogen peroxide (R01769, EC 1.17.3.2). Catalysed by xanthine dehydrogenase/oxidase: 109536954.
7. Xanthine => Urate. Xanthine + NAD+ + H2O <=> Urate + NADH + H+ (R02103, EC 1.17.1.4). Catalysed by xanthine dehydrogenase/oxidase: 109536954. Alternatively: Xanthine + H2O + Oxygen <=> Urate + Hydrogen peroxide (R02107, EC 1.17.3.2). Catalysed by xanthine dehydrogenase/oxidase: 109536954.

Adenine ribonucleotide biosynthesis, IMP => ADP,ATP (module M00049, complete in this genome)
1. IMP => N6-(1,2-Dicarboxyethyl)-AMP. GTP + IMP + L-Aspartate <=> GDP + Orthophosphate + N6-(1,2-Dicarboxyethyl)-AMP (R01135, EC 6.3.4.4). Catalysed by adenylosuccinate synthase: 109545151.
2. N6-(1,2-Dicarboxyethyl)-AMP => AMP. N6-(1,2-Dicarboxyethyl)-AMP <=> Fumarate + AMP (R01083, EC 4.3.2.2). Catalysed by adenylosuccinate lyase: 109545323.
3. AMP <=> ADP. ATP + AMP <=> 2 ADP (R00127, EC 2.7.4.3). Catalysed by adenylate kinase: 109537689, Ak2 (109537978), Ak1 (109539882), 109543857; adenylate kinase: Ak6 (109539447). Alternatively: Nucleoside triphosphate + AMP <=> NDP + ADP (R00333, EC 2.7.4.10). Catalysed by nucleoside-triphosphate--adenylate kinase: Ak3 (109537901).
4. ADP <=> ATP. ATP + NDP <=> ADP + Nucleoside triphosphate (R00331, EC 2.7.4.6). Catalysed by nucleoside-diphosphate kinase: awd (109539130), 109545316.

Guanine ribonucleotide biosynthesis, IMP => GDP,GTP (module M00050, complete in this genome)
1. IMP => Xanthosine 5'-phosphate. IMP + NAD+ + H2O <=> Xanthosine 5'-phosphate + NADH + H+ (R01130, EC 1.1.1.205). Catalysed by IMP dehydrogenase: ras (109537935).
2. Xanthosine 5'-phosphate => GMP. ATP + Xanthosine 5'-phosphate + Ammonia <=> AMP + Diphosphate + GMP (R01230, EC 6.3.5.2). Catalysed by GMP synthase (glutamine-hydrolysing): bur (109538258). Alternatively: ATP + Xanthosine 5'-phosphate + L-Glutamine + H2O <=> AMP + Diphosphate + GMP + L-Glutamate (R01231, EC 6.3.5.2). Catalysed by GMP synthase (glutamine-hydrolysing): bur.
3. GMP <=> GDP. ATP + GMP <=> ADP + GDP (R00332, EC 2.7.4.8). Catalysed by guanylate kinase: 109532864, 109533197.
4. GDP <=> GTP. ATP + GDP <=> ADP + GTP (R00330, EC 2.7.4.6). Catalysed by nucleoside-diphosphate kinase: awd, 109545316.

Guanine ribonucleotide degradation, GMP => Urate (module M00959, complete in this genome)
1. GMP => Guanosine. GMP + H2O <=> Guanosine + Orthophosphate (R01227, EC 3.1.3.5). Catalysed by 5'-nucleotidase: 109534147, Nt5b; 5'-nucleotidase: 109546314.
2. Guanosine <=> Guanine. Guanosine + Orthophosphate <=> Guanine + alpha-D-Ribose 1-phosphate (R02147, EC 2.4.2.1). Catalysed by purine-nucleoside phosphorylase: 109540090, 109543366.
3. Guanine => Xanthine. Guanine + H2O <=> Xanthine + Ammonia (R01676, EC 3.5.4.3). Catalysed by guanine deaminase: 109543855.
4. Xanthine => Urate. Reaction R02103 (109536954), as in step 7 of module M00958. Alternatively: Reaction R02107 (109536954), as in step 7 of module M00958.

Deoxyribonucleotide biosynthesis, ADP/GDP/CDP/UDP => dATP/dGTP/dCTP/dUTP (module M00053, complete in this genome)
1. ADP => dADP. dADP + Thioredoxin disulfide + H2O <=> Thioredoxin + ADP (R02017, EC 1.17.4.1). Catalysed by ribonucleoside-diphosphate reductase subunit M1: RnrL (109535521); ribonucleoside-diphosphate reductase subunit M2: RnrS (109538900).
2. dADP <=> dATP. ATP + dADP <=> ADP + dATP (R01137, EC 2.7.4.6). Catalysed by nucleoside-diphosphate kinase: awd, 109545316.
3. New starting compound: GDP => dGDP. dGDP + Thioredoxin disulfide + H2O <=> GDP + Thioredoxin (R02019, EC 1.17.4.1). Catalysed by ribonucleoside-diphosphate reductase subunit M1: RnrL; ribonucleoside-diphosphate reductase subunit M2: RnrS.
4. dGDP <=> dGTP. ATP + dGDP <=> ADP + dGTP (R01857, EC 2.7.4.6). Catalysed by nucleoside-diphosphate kinase: awd, 109545316.
5. New starting compound: CDP => dCDP. dCDP + Thioredoxin disulfide + H2O <=> Thioredoxin + CDP (R02024, EC 1.17.4.1). Catalysed by ribonucleoside-diphosphate reductase subunit M1: RnrL; ribonucleoside-diphosphate reductase subunit M2: RnrS.
6. dCDP => dCTP. ATP + dCDP <=> ADP + dCTP (R02326, EC 2.7.4.6). Catalysed by nucleoside-diphosphate kinase: awd, 109545316.
7. New starting compound: UDP => dUDP. dUDP + Thioredoxin disulfide + H2O <=> Thioredoxin + UDP (R02018, EC 1.17.4.1). Catalysed by ribonucleoside-diphosphate reductase subunit M1: RnrL; ribonucleoside-diphosphate reductase subunit M2: RnrS.
8. dUDP => dUTP. ATP + dUDP <=> ADP + dUTP (R02331, EC 2.7.4.6). Catalysed by nucleoside-diphosphate kinase: awd, 109545316.

Further reactions
5-Hydroxy-2-oxo-4-ureido-2,5-dihydro-1H-imidazole-5-carboxylate => (S)-Allantoin. 5-Hydroxy-2-oxo-4-ureido-2,5-dihydro-1H-imidazole-5-carboxylate <=> (S)-Allantoin + CO2 (R06604, EC 4.1.1.97). Catalysed by 2-oxo-4-hydroxy-4-carboxy-5-ureidoimidazoline decarboxylase: 109546355.
D-Ribose 5-phosphate => 5-Phospho-alpha-D-ribose 1-diphosphate. ATP + D-Ribose 5-phosphate <=> AMP + 5-Phospho-alpha-D-ribose 1-diphosphate (R01049, EC 2.7.6.1). Catalysed by ribose-phosphate pyrophosphokinase: Prps (109541758).
1-(5'-Phosphoribosyl)-5-amino-4-imidazolecarboxamide <=> 5-Amino-4-imidazolecarboxyamide. 1-(5'-Phosphoribosyl)-5-amino-4-imidazolecarboxamide + Diphosphate <=> 5-Amino-4-imidazolecarboxyamide + 5-Phospho-alpha-D-ribose 1-diphosphate (R04378, EC 2.4.2.7). Catalysed by adenine phosphoribosyltransferase: 109543775.
Adenine <=> Deoxyadenosine. Deoxyadenosine + Orthophosphate <=> Adenine + 2-Deoxy-D-ribose 1-phosphate (R02557, EC 2.4.2.1). Catalysed by purine-nucleoside phosphorylase: 109540090, 109543366.
Deoxyadenosine => dAMP. ATP + Deoxyadenosine <=> ADP + dAMP (R02089, EC 2.7.1.145). Catalysed by deoxynucleoside kinase: 109542197, 109546462.
dAMP <=> dADP. ATP + dAMP <=> ADP + dADP (R01547, EC 2.7.4.3). Catalysed by adenylate kinase: 109537689, Ak2, Ak1, 109543857; adenylate kinase: Ak6.
dAMP <=> Deoxyadenosine. dAMP + H2O <=> Deoxyadenosine + Orthophosphate (R02088, EC 3.1.3.5, 3.1.3.89). Catalysed by 5'-nucleotidase: 109534147, Nt5b; 5'-deoxynucleotidase: 109536317; 5'-nucleotidase: 109546314.
Deoxyadenosine => Deoxyinosine. Deoxyadenosine + H2O <=> Deoxyinosine + Ammonia (R02556, EC 3.5.4.4). Catalysed by adenosine deaminase CECR1: 109542121, 109543329.
Deoxyinosine <=> Hypoxanthine. Deoxyinosine + Orthophosphate <=> Hypoxanthine + 2-Deoxy-D-ribose 1-phosphate (R02748, EC 2.4.2.1). Catalysed by purine-nucleoside phosphorylase: 109540090, 109543366.
Adenine => 8-Hydroxyadenine. Adenine + NAD+ + H2O <=> 8-Hydroxyadenine + NADH + H+ (R12987, EC 1.17.1.4). Catalysed by xanthine dehydrogenase/oxidase: 109536954.
8-Hydroxyadenine => 2,8-Dihydroxyadenine. 8-Hydroxyadenine + NAD+ + H2O <=> 2,8-Dihydroxyadenine + NADH + H+ (R12988, EC 1.17.1.4). Catalysed by xanthine dehydrogenase/oxidase: 109536954.
8-Hydroxyadenine => 2,8-Dihydroxyadenine. 8-Hydroxyadenine + H2O + Oxygen <=> 2,8-Dihydroxyadenine + Hydrogen peroxide (R12990, EC 1.17.3.2). Catalysed by xanthine dehydrogenase/oxidase: 109536954.
Adenine => 8-Hydroxyadenine. Adenine + H2O + Oxygen <=> 8-Hydroxyadenine + Hydrogen peroxide (R12989, EC 1.17.3.2). Catalysed by xanthine dehydrogenase/oxidase: 109536954.
AMP <=> Adenine. AMP + Diphosphate <=> Adenine + 5-Phospho-alpha-D-ribose 1-diphosphate (R00190, EC 2.4.2.7). Catalysed by adenine phosphoribosyltransferase: 109543775.
Adenosine <=> AMP. ATP + Adenosine <=> ADP + AMP (R00185, EC 2.7.1.20). Catalysed by adenosine kinase: 109535717, 109544597, 125504064.
Adenosine <=> Adenine. Adenosine + Orthophosphate <=> Adenine + alpha-D-Ribose 1-phosphate (R01561, EC 2.4.2.1). Catalysed by purine-nucleoside phosphorylase: 109540090, 109543366.
Xanthosine 5'-phosphate => Xanthosine. Xanthosine 5'-phosphate + H2O <=> Xanthosine + Orthophosphate (R02719, EC 3.1.3.5). Catalysed by 5'-nucleotidase: 109534147, Nt5b; 5'-nucleotidase: 109546314.
Xanthosine <=> Xanthine. Xanthosine + Orthophosphate <=> Xanthine + alpha-D-Ribose 1-phosphate (R02297, EC 2.4.2.1). Catalysed by purine-nucleoside phosphorylase: 109540090, 109543366.
P1,P4-Bis(5'-adenosyl)tetraphosphate => ATP. P1,P4-Bis(5'-adenosyl)tetraphosphate + H2O <=> ATP + AMP (R00184, EC 3.6.1.17). Catalysed by bis(5'-nucleosidyl)-tetraphosphatase: 109538612.
ATP => ADP. ATP + H2O <=> ADP + Orthophosphate (R00086, EC 3.6.1.15). Catalysed by nucleoside-triphosphatase: 109541322.
ATP => 3',5'-Cyclic AMP. ATP <=> 3',5'-Cyclic AMP + Diphosphate (R00089, EC 4.6.1.1). Catalysed by adenylate cyclase: 109539923; adenylate cyclase 1: 109546607; adenylate cyclase 2: Adcy2 (109533154); adenylate cyclase 3: Ac3 (109540388); adenylate cyclase 5: 109540307; adenylate cyclase 8: Adcy8 (109539855); adenylate cyclase 9: Ac13E (109540821); adenylate cyclase 10: 109536483.
3',5'-Cyclic AMP => AMP. 3',5'-Cyclic AMP + H2O <=> AMP (R00191, EC 3.1.4.17, 3.1.4.53). Catalysed by cAMP-specific phosphodiesterase 4: 109538092, 109544355; dual 3',5'-cyclic-AMP and -GMP phosphodiesterase 11: 109537830; cGMP-dependent 3',5'-cyclic phosphodiesterase: 109542515; high affinity cAMP-specific and IBMX-insensitive 3',5'-cyclic phosphodiesterase 8: 109545167; cAMP and cAMP-inhibited cGMP 3',5'-cyclic phosphodiesterase 10: 109535547, 109542927.
GMP => IMP. IMP + Ammonia + NADP+ <=> GMP + NADPH + H+ (R01134, EC 1.7.1.7). Catalysed by GMP reductase: 109536346.
GDP => GMP. GDP + H2O <=> GMP + Orthophosphate (R00328, EC 3.6.1.6). Catalysed by ectonucleoside triphosphate diphosphohydrolase 5/6: 109547015; soluble calcium-activated nucleotidase 1: 109538940.
dGTP => dGMP. dGTP + H2O <=> dGMP + Diphosphate (R01855, EC 3.6.1.-). Catalysed by XTP/dITP diphosphohydrolase: 109539837.
dGMP <=> Deoxyguanosine. dGMP + H2O <=> Deoxyguanosine + Orthophosphate (R01968, EC 3.1.3.5, 3.1.3.89). Catalysed by 5'-nucleotidase: 109534147, Nt5b; 5'-deoxynucleotidase: 109536317; 5'-nucleotidase: 109546314.
Deoxyguanosine <=> dGMP. ATP + Deoxyguanosine <=> ADP + dGMP (R01967, EC 2.7.1.145). Catalysed by deoxynucleoside kinase: 109542197, 109546462.
dGMP <=> dGDP. ATP + dGMP <=> ADP + dGDP (R02090, EC 2.7.4.8). Catalysed by guanylate kinase: 109532864, 109533197.
N6-Succino-2-amino-2'-deoxyadenylate => dZMP. N6-Succino-2-amino-2'-deoxyadenylate <=> dZMP + Fumarate (R12851, EC 4.3.2.2). Catalysed by adenylosuccinate lyase: 109545323.
dZMP => dZDP. dZMP + ATP <=> dZDP + ADP (R12852, EC 2.7.4.8). Catalysed by guanylate kinase: 109532864, 109533197.
dZDP => dZTP. dZDP + ATP <=> dZTP + ADP (R12853, EC 2.7.4.6). Catalysed by nucleoside-diphosphate kinase: awd, 109545316.
Deoxyguanosine <=> Guanine. Deoxyguanosine + Orthophosphate <=> Guanine + 2-Deoxy-D-ribose 1-phosphate (R01969, EC 2.4.2.1). Catalysed by purine-nucleoside phosphorylase: 109540090, 109543366.
Guanosine 3'-diphosphate 5'-triphosphate <=> Guanosine 3',5'-bis(diphosphate). Guanosine 3'-diphosphate 5'-triphosphate + H2O <=> Guanosine 3',5'-bis(diphosphate) + Orthophosphate (R03409, EC 3.6.1.11). Catalysed by exopolyphosphatase: pn (109542232).
GTP => 3',5'-Cyclic GMP. GTP <=> 3',5'-Cyclic GMP + Diphosphate (R00434, EC 4.6.1.1, 4.6.1.2). Catalysed by adenylate cyclase: 109539923; guanylate cyclase, other: 109533474, 109533714, 109535170, Gyc32E (109538198), Gyc88E (109541640); adenylate cyclase 1: 109546607; adenylate cyclase 2: Adcy2; adenylate cyclase 3: Ac3; adenylate cyclase 5: 109540307; adenylate cyclase 8: Adcy8; adenylate cyclase 9: Ac13E; adenylate cyclase 10: 109536483; guanylate cyclase soluble subunit alpha: Gycalpha99B (109539124); guanylate cyclase soluble subunit beta: Gycbeta100B (109535494); guanylate cyclase 2F: 109542730; atrial natriuretic peptide receptor 1: 109534857.
3',5'-Cyclic GMP => GMP. 3',5'-Cyclic GMP + H2O <=> GMP (R01234, EC 3.1.4.17, 3.1.4.35). Catalysed by dual 3',5'-cyclic-AMP and -GMP phosphodiesterase 11: 109537830; retinal rod rhodopsin-sensitive cGMP 3',5'-cyclic phosphodiesterase subunit delta: 109543029; high affinity cGMP-specific 3',5'-cyclic phosphodiesterase 9: 109539853; cGMP-specific 3',5'-cyclic phosphodiesterase, invertebrate: 109535185; cGMP-dependent 3',5'-cyclic phosphodiesterase: 109542515; cAMP and cAMP-inhibited cGMP 3',5'-cyclic phosphodiesterase 10: 109535547, 109542927.
GTP => P1,P4-Bis(5'-guanosyl) tetraphosphate. P1,P4-Bis(5'-guanosyl) tetraphosphate + H2O <=> GTP + GMP (R01232, EC 3.6.1.17). Catalysed by bis(5'-nucleosidyl)-tetraphosphatase: 109538612.
IDP <=> ITP. ATP + IDP <=> ADP + ITP (R00722, EC 2.7.4.6). Catalysed by nucleoside-diphosphate kinase: awd, 109545316.
ITP => IMP. ITP + H2O <=> IMP + Diphosphate (R00720, EC 3.6.1.66). Catalysed by XTP/dITP diphosphohydrolase: 109539837.
IDP => IMP. IDP + H2O <=> IMP + Orthophosphate (R00961, EC 3.6.1.6). Catalysed by ectonucleoside triphosphate diphosphohydrolase 5/6: 109547015; soluble calcium-activated nucleotidase 1: 109538940.
ADP-ribose => D-Ribose 5-phosphate. ADP-ribose + H2O <=> AMP + D-Ribose 5-phosphate (R01054, EC 3.6.1.13). Catalysed by ADP-ribose diphosphatase: 109544452.
alpha-D-Ribose 1-phosphate <=> D-Ribose 5-phosphate (R01057, EC 5.4.2.2, 5.4.2.7). Catalysed by phosphoglucomutase: Pgm1 (109536999); phosphoglucomutase / phosphopentomutase: 109539625, 109544368.
P1,P4-Bis(5'-xanthosyl) tetraphosphate => XTP. P1,P4-Bis(5'-xanthosyl) tetraphosphate + H2O <=> XTP + Xanthosine 5'-phosphate (R02805, EC 3.6.1.17). Catalysed by bis(5'-nucleosidyl)-tetraphosphatase: 109538612.
XTP => Xanthosine 5'-phosphate. XTP + H2O <=> Xanthosine 5'-phosphate + Diphosphate (R02720, EC 3.6.1.66). Catalysed by XTP/dITP diphosphohydrolase: 109539837.
dIDP <=> dITP. ATP + dIDP <=> ADP + dITP (R03530, EC 2.7.4.6). Catalysed by nucleoside-diphosphate kinase: awd, 109545316.
dITP => 2'-Deoxyinosine 5'-phosphate. dITP + H2O <=> 2'-Deoxyinosine 5'-phosphate + Diphosphate (R03531, EC 3.6.1.66). Catalysed by XTP/dITP diphosphohydrolase: 109539837.
Sulfate => Adenylyl sulfate. ATP + Sulfate <=> Diphosphate + Adenylyl sulfate (R00529, EC 2.7.7.4). Catalysed by 3'-phosphoadenosine 5'-phosphosulfate synthase: 109535795, 109544801, 125505335.
Adenylyl sulfate => 3'-Phosphoadenylyl sulfate. ATP + Adenylyl sulfate <=> ADP + 3'-Phosphoadenylyl sulfate (R00509, EC 2.7.1.25). Catalysed by 3'-phosphoadenosine 5'-phosphosulfate synthase: 109535795, 109544801, 125505335.

Modules complete in this genome
De novo purine biosynthesis, PRPP + glutamine => IMP (M00048)
Adenine ribonucleotide biosynthesis, IMP => ADP,ATP (M00049)
Guanine ribonucleotide biosynthesis, IMP => GDP,GTP (M00050)
Deoxyribonucleotide biosynthesis, ADP/GDP/CDP/UDP => dATP/dGTP/dCTP/dUTP (M00053)
PRPP biosynthesis, ribose-5P => PRPP (M00005)
Guanine ribonucleotide degradation, GMP => Urate (M00959)
Adenine ribonucleotide degradation, AMP => Urate (M00958)
